A KEGG organism pathway
Organism: Oceanicaulis alexandrii (Prokaryotes > Bacteria > Alphaproteobacteria > Oceanicaulis)
Derived from the reference map by orthology, which does not show that the pathway is active here.
Only part of this genome's gene assignments is listed here.

[Reactions]
  5-Fluoromuconolactone => 2-Maleylacetate. 5-Fluoromuconolactone + H2O <=> 2-Maleylacetate + Hydrofluoric acid (R08120, EC 3.1.1.45). Catalysed by carboxymethylenebutenolidase: ABWI01_08915.
  4-Fluoromuconolactone => 2-Maleylacetate. 4-Fluoromuconolactone + H2O <=> 2-Maleylacetate + Hydrofluoric acid (R08121, EC 3.1.1.45). Catalysed by carboxymethylenebutenolidase: ABWI01_08915.

The pathway described above: Fluorobenzoate degradation - Oceanicaulis alexandrii
KEGG pathway oax00364
Class: Metabolism > Xenobiotics biodegradation and metabolism
